MapMan bin: Protein homeostasis > ubiquitin-proteasome system > 26S proteasome > 20S core particle > alpha-type components > component alpha type-4
Species: Schrenkiella parvula
Database: MapMan bin assignment (PLAZA 5.0)
Identifier: 19.2.5.1.1.4
Parent bin: Protein homeostasis > ubiquitin-proteasome system > 26S proteasome > 20S core particle > alpha-type components

Genes assigned to this bin (2):
- Sp5g10960
- Sp2g30550
